# Folate transport and metabolism - Nocardioides baekrokdamisoli
KEGG pathway nbe04981
Organism: Nocardioides baekrokdamisoli (Prokaryotes > Bacteria > Actinomycetota > Nocardioides)
Projected from a reference pathway through KEGG orthologs, so not all of it need apply to this organism.
Only part of this genome's gene assignments is listed here.
Class: Organismal Systems > Digestive system

Genes
- Back2_02190: 5-methyltetrahydrofolate--homocysteine methyltransferase MetH [K00548; EC 2.1.1.13]
- thyA (Back2_01150): thymidylate synthase [K00560; EC 2.1.1.45]
- glyA_1 (Back2_00950): serine hydroxymethyltransferase [K00600; EC 2.1.2.1]
- glyA_2 (Back2_01410): serine hydroxymethyltransferase [K00600; EC 2.1.2.1]
- Back2_11830: 5-formyltetrahydrofolate cyclo-ligase [K01934; EC 6.3.3.2]
